Glycogen biosynthesis in Coprinopsis cinerea okayama7#130

Class: Glycan biosynthesis. Proteins placed by automatic annotation (unreviewed entries).

Member: glycogen(starch) synthase (EC 2.4.1.11). Genes: CC1G_01973 (A8N657)
  [(1->4)-alpha-D-glucosyl](n) + UDP-alpha-D-glucose = [(1->4)-alpha-D-glucosyl](n+1) + UDP + H(+) [RHEA:18549]
Other members. Genes: CC1G_01359 (A8NYJ9)
